Phaseic acid biosynthesis

Organism: Panicum hallii var. hallii ("HAL2")
Source: Plant Reactome R-PHH-1119609; GO: phaseic acid biosynthetic process (GO:0010379)

Inferred computationally, by protein orthology, from the curated rice pathway; names of forms and residue numbers follow that pathway's proteins.

Parent pathway: Secondary metabolism

Steps:

Step 1. (+)-abscisic acid 8'-hydroxylase
Reaction: ABA + NADPH + H+ + O2 → 8'-hydroxyabscisate + NADP+ + H2O
Takes place in: cytosol
Catalyst: (+)-abscisic acid 8'-hydroxylase, (+)-abscisic acid 8'-hydroxylase activity (EC 1.14.14.137)
Where:
  ABA = (+)-abscisate
  (+)-abscisic acid 8'-hydroxylase = any of GQ55_1G355400, GQ55_2G279300

Participating genes (2): GQ55_1G355400, GQ55_2G279300